Glycerophospholipid metabolism in Enterococcus italicus DSM 15952

Class: Membrane lipid metabolism. Proteins placed by automatic annotation (unreviewed entries).

Member: glycerol-3-phosphate dehydrogenase [NAD(P)(+)] (EC 1.1.1.94); glycerol-3-phosphate dehydrogenase (NAD(+)) (EC 1.1.1.8). Genes: gpsA (HMPREF9088_1038, E6LF98)
  sn-glycerol 3-phosphate + NAD(+) = dihydroxyacetone phosphate + NADH + H(+) [RHEA:11092]
  sn-glycerol 3-phosphate + NADP(+) = dihydroxyacetone phosphate + NADPH + H(+) [RHEA:11096]
